Bacterial secretion system - Parvibaculum lavamentivorans
KEGG pathway pla03070
Organism: Parvibaculum lavamentivorans (Prokaryotes > Bacteria > Alphaproteobacteria > Parvibaculum)
Genes are placed on KEGG's reference pathway by orthology. The organism may not use every step.
Class: Environmental Information Processing > Membrane transport

Genes
* Plav_3004: type I secretion outer membrane protein, TolC family [K12340]
* Plav_3036: protein-export membrane protein SecD [K03072]
* Plav_3037: protein-export membrane protein SecF [K03074]
* Plav_2723: preprotein translocase, SecE subunit [K03073]
* Plav_3157: preprotein translocase, SecG subunit [K03075]
* Plav_2756: preprotein translocase, SecY subunit [K03076]
* Plav_3035: preprotein translocase, YajC subunit [K03210]
* Plav_0299: 60 kDa inner membrane insertion protein [K03217]
* Plav_1730: preprotein translocase, SecA subunit [K03070; EC 7.4.2.8]
* Plav_1413: signal recognition particle-docking protein FtsY [K03110]
* Plav_1250: protein-export protein SecB [K03071]
* Plav_1418: signal recognition particle protein [K03106; EC 3.6.5.4]
* Plav_3027: twin-arginine translocation protein, TatA/E family subunit [K03116]
* Plav_3028: twin-arginine translocation protein, TatB subunit [K03117]
* Plav_3029: Sec-independent protein translocase, TatC subunit [K03118]
* Plav_1196: TRAG family protein
* Plav_1833: TRAG family protein
* Plav_3539: TRAG family protein
